A KEGG organism pathway
Organism: Lacticaseibacillus pabuli (Prokaryotes > Bacteria > Bacilli > Lacticaseibacillus)
Projected from a reference pathway through KEGG orthologs, so not all of it need apply to this organism.
Only part of this genome's gene assignments is listed here.

Reactions:
  L-Leucine <=> 4-Methyl-2-oxopentanoate. L-Leucine + 2-Oxoglutarate <=> 4-Methyl-2-oxopentanoate + L-Glutamate (R01090, EC 2.6.1.42). Catalysed by branched-chain amino acid aminotransferase: PQ472_00100.
  Acetyl-CoA <=> Acetoacetyl-CoA. 2 Acetyl-CoA <=> CoA + Acetoacetyl-CoA (R00238, EC 2.3.1.9). Catalysed by acetyl-CoA C-acetyltransferase: PQ472_04440.
  Acetyl-CoA + Acetoacetyl-CoA => (S)-3-Hydroxy-3-methylglutaryl-CoA. (S)-3-Hydroxy-3-methylglutaryl-CoA + CoA <=> Acetyl-CoA + H2O + Acetoacetyl-CoA (R01978, EC 2.3.3.10). Catalysed by hydroxymethylglutaryl-CoA synthase: PQ472_04450.
  L-Valine <=> 3-Methyl-2-oxobutanoic acid. L-Valine + 2-Oxoglutarate <=> 3-Methyl-2-oxobutanoic acid + L-Glutamate (R01214, EC 2.6.1.42). Catalysed by branched-chain amino acid aminotransferase: PQ472_00100.
  L-Isoleucine <=> (S)-3-Methyl-2-oxopentanoic acid. L-Isoleucine + 2-Oxoglutarate <=> (S)-3-Methyl-2-oxopentanoic acid + L-Glutamate (R02199, EC 2.6.1.42). Catalysed by branched-chain amino acid aminotransferase: PQ472_00100.

This pathway is Valine, leucine and isoleucine degradation - Lacticaseibacillus pabuli.
KEGG pathway lpab00280
Class: Metabolism > Amino acid metabolism
